LanB1
Organism: Drosophila melanogaster
Protein name: Laminin subunit beta-1

Receptors in cell-cell communication lists:
- ItgaPS4 (Integrin alpha-PS4): listed by FlyPhoneDB2; other; moderate rank; prediction
- mew (Integrin alpha-PS1): listed by FlyPhoneDB2; other; moderate rank; prediction
- scb (Integrin alpha-PS3): listed by FlyPhoneDB2; other; moderate rank; prediction